One subsystem of EMBL GEMs Oceanibulbus indolifex HEL 45, a genome-scale metabolic model of Oceanibulbus indolifex HEL 45: 8 reactions and 9 genes.
The model file names no subsystems; reactions are grouped by the subsystem or pathway that their identifiers have in BiGG, VMH, KEGG or MetaCyc, so a group may be only a fragment of its pathway.

1. Acetate kinase, EC 2.7.2.15
   Acetate + ATP <-> Acetyl phosphate + ADP  (cytosol)
   Genes: WP_007118187.1

2. Acetyl-CoA synthetase, EC 6.2.1.1
   Acetate + ATP + CoA -> Acetyl-CoA + AMP + Diphosphate  (cytosol)
   Genes: WP_007119483.1 or WP_007120235.1

3. Aldose reductase (acetol)
   Acetol + H+ + NADPH -> (S)-Propane-1,2-diol + NADP+  (cytosol)

4. D-Lactaldehyde NAD+ oxidoreductase (glutathione-formylating)
   Reduced glutathione + D-Lactaldehyde + NAD+ <-> H+ + (R)-S-Lactoylglutathione + NADH  (cytosol)
   Genes: WP_007120497.1

5. Oxaloacetate decarboxylase, EC 4.1.1.3
   H+ + Oxaloacetate -> CO2 + Pyruvate  (cytosol)
   Genes: WP_007117750.1

6. Pyruvate decarboxylase, EC 4.1.1.1
   H+ + Pyruvate -> Acetaldehyde + CO2  (cytosol)
   Genes: WP_007121266.1

7. Alcohol dehydrogenase  reverse rxn  acetaldehyde   ethanol, EC 1.1.1.71
   Acetaldehyde + H+ + NADH -> Ethanol + NAD+  (cytosol)
   Genes: WP_007117554.1 or WP_007118459.1 or WP_007119685.1

8. Alcohol dehydrogenase (ethanol), EC 1.1.1.71
   Ethanol + NAD+ <-> Acetaldehyde + H+ + NADH  (cytosol)
   Genes: WP_007117554.1 or WP_007118459.1 or WP_007119685.1 or WP_007120497.1

Subsystem: Pyruvate metabolism